Dimethylallyl diphosphate biosynthesis in Desulfonatronum thiosulfatophilum

Class: Isoprenoid biosynthesis. Proteins placed by automatic annotation (unreviewed entries).

Sub-pathway: dimethylallyl diphosphate from (2E)-4-hydroxy-3-methylbutenyl diphosphate
Step 1 of 1: 4-hydroxy-3-methylbut-2-enyl diphosphate reductase (EC 1.17.7.4). Genes: ispH (SAMN05660653_03058, A0A1G6ERF6)
  dimethylallyl diphosphate + 2 oxidized [2Fe-2S]-[ferredoxin] + H2O = (2E)-4-hydroxy-3-methylbut-2-enyl diphosphate + 2 reduced [2Fe-2S]-[ferredoxin] + 2 H(+) [RHEA:24825]
  isopentenyl diphosphate + 2 oxidized [2Fe-2S]-[ferredoxin] + H2O = (2E)-4-hydroxy-3-methylbut-2-enyl diphosphate + 2 reduced [2Fe-2S]-[ferredoxin] + 2 H(+) [RHEA:24488]
